Organism: Shewanella baltica OS155. Proteins placed by automatic annotation (unreviewed entries).

Member: D-alanine--D-alanine ligase (EC 6.3.2.4). Genes: ddl (Sbal_2283, A3D4W6)
  2 D-alanine + ATP = D-alanyl-D-alanine + ADP + phosphate + H(+) [RHEA:11224]
Member: UDP-N-acetylmuramate dehydrogenase (EC 1.3.1.98). Genes: murB (Sbal_4175, A3DA77)
  UDP-N-acetyl-alpha-D-muramate + NADP(+) = UDP-N-acetyl-3-O-(1-carboxyvinyl)-alpha-D-glucosamine + NADPH + H(+) [RHEA:12248]
Member: UDP-N-acetylmuramoyl-L-alanine--D-glutamate ligase (EC 6.3.2.9). Genes: murD (Sbal_0400, A3CZL9)
  UDP-N-acetyl-alpha-D-muramoyl-L-alanine + D-glutamate + ATP = UDP-N-acetyl-alpha-D-muramoyl-L-alanyl-D-glutamate + ADP + phosphate + H(+) [RHEA:16429]
Member: peptidoglycan glycosyltransferase (EC 2.4.99.28). Genes: ftsW (Sbal_0401, A3CZM0), Sbal_0583 (A3D049), Sbal_2841 (A3D6G3), mrdB (Sbal_3276, A3D7P3), mtgA (Sbal_3413, A3D827), Sbal_4119 (A3DA21), Sbal_4282 (A3DAI4)
  [GlcNAc-(1->4)-Mur2Ac(oyl-L-Ala-gamma-D-Glu-L-Lys-D-Ala-D-Ala)](n)-di-trans,octa-cis-undecaprenyl diphosphate + beta-D-GlcNAc-(1->4)-Mur2Ac(oyl-L-Ala-gamma-D-Glu-L-Lys-D-Ala-D-Ala)-di-trans,octa-cis-undecaprenyl diphosphate = [GlcNAc-(1->4)-Mur2Ac(oyl-L-Ala-gamma-D-Glu-L-Lys-D-Ala-D-Ala)](n+1)-di-trans,octa-cis-undecaprenyl diphosphate + di-trans,octa-cis-undecaprenyl diphosphate + H(+) [RHEA:23708]
Member: UDP-N-acetylmuramoyl-tripeptide--D-alanyl-D-alanine ligase (EC 6.3.2.10). Genes: murF (Sbal_0398, A3CZL7)
  D-alanyl-D-alanine + UDP-N-acetyl-alpha-D-muramoyl-L-alanyl-gamma-D-glutamyl-meso-2,6-diaminopimelate + ATP = UDP-N-acetyl-alpha-D-muramoyl-L-alanyl-gamma-D-glutamyl-meso-2,6-diaminopimeloyl-D-alanyl-D-alanine + ADP + phosphate + H(+) [RHEA:28374]
Other members. Genes: ftsI (Sbal_0396, A3CZL5), murE (Sbal_0397, A3CZL6), murJ (Sbal_1052, A3D1G3), Sbal_1898 (A3D3U1), Sbal_2528 (A3D5K8), mrdA (Sbal_3275, A3D7P2), Sbal_3279 (A3D7P6), Sbal_3427 (A3D841)

Pathway: peptidoglycan biosynthesis (cell wall biogenesis) in Shewanella baltica OS155.
